Metabolic network rhea_BURPS of Burkholderia pseudomallei (strain K96243): one group of reactions.

- H(+) (translocated) <=> H(+) [generic compartment 1]
- N(7)-methyl-GTP + H2O <=> diphosphate + N(7)-methyl-GMP + H(+) [generic compartment 1]. Genes: BPSL2446
- AH2 + NH4(+) + a 2-oxocarboxylate <=> A + a D-alpha-amino acid + H2O [generic compartment 1]. Genes: BPSL2497
- [HPr protein]-L-serine + ATP <=> [HPr protein]-O-phospho-L-serine + ADP [generic compartment 1]. Genes: BPSL0530
- [HPr protein]-L-serine + diphosphate <=> [HPr protein]-O-phospho-L-serine + phosphate [generic compartment 1]. Genes: BPSL0530
- [protein-PII]-L-tyrosine + UMP <=> [protein-PII]-uridylyl-L-tyrosine + H2O [generic compartment 1]. Genes: BPSL2161
- L-methionyl-[protein] + a quinone + H2O <=> L-methionyl-(S)-S-oxide-[protein] + a quinol [generic compartment 1]. Genes: BPSL3178
- L-methionyl-[protein] + a quinone + H2O <=> L-methionyl-(R)-S-oxide-[protein] + a quinol [generic compartment 1]. Genes: BPSL3178
- N(6),N(6),N(6)-trimethyl-L-lysyl-[protein] + 3 S-adenosyl-L-homocysteine <=> L-lysyl-[protein] + 3 S-adenosyl-L-methionine [generic compartment 1]. Genes: BPSL2985
- cytidine(32) in tRNA + S-sulfanyl-L-cysteinyl-[cysteine desulfurase] + AH2 + ATP <=> L-cysteinyl-[cysteine desulfurase] + 2-thiocytidine(32) in tRNA + diphosphate + AMP + A [generic compartment 1]. Genes: BPSL0314
- NADH + 2 a quinone <=> NAD(+) + 2 a 1,4-benzosemiquinone [generic compartment 1]. Genes: BPSL3056
- a tRNA with a 3' CCA end + 2 CTP + ATP <=> 3 diphosphate + a tRNA with a 3' CCACCA end [generic compartment 1]. Genes: BPSL0265
- [protein]-peptidylproline (omega=0) <=> [protein]-peptidylproline (omega=180) [generic compartment 1]. Genes: BPSL0659 or BPSL1402

Group: reactions without an EC number
